Organism: Eucalyptus grandis
Source: MapMan bin assignment (PLAZA 5.0)

Genes assigned to this bin (1):
- LOC104431411 (trafficking protein particle complex subunit 2)

MapMan bin: Vesicle trafficking > ER export trafficking > vesicle tethering > TRAPP-I tethering complex > component TRAPPC2/TRS20
Identifier: 22.1.3.1.2
Parent bin: Vesicle trafficking > ER export trafficking > vesicle tethering > TRAPP-I tethering complex
